A KEGG organism pathway
Organism: Oceanobacillus iheyensis (Prokaryotes > Bacteria > Bacilli > Oceanobacillus)
Genes are placed on KEGG's reference pathway by orthology. The organism may not use every step.

Reaction sequence 1 (genes listed for only part of it)
1. Malonyl-[acyl-carrier protein] => Malonyl-[acp] methyl ester. Reaction R09543. No gene is listed for this step.
2. Malonyl-[acp] methyl ester => 3-Ketoglutaryl-[acp] methyl ester. Malonyl-[acp] methyl ester + Malonyl-[acyl-carrier protein] <=> 3-Ketoglutaryl-[acp] methyl ester + CO2 + Acyl-carrier protein (R10115, EC 2.3.1.179). Catalysed by 3-oxoacyl-[acyl-carrier-protein] synthase II: OB1205.
3. 3-Ketoglutaryl-[acp] methyl ester => 3-Hydroxyglutaryl-[acp] methyl ester. 3-Ketoglutaryl-[acp] methyl ester + NADPH + H+ <=> 3-Hydroxyglutaryl-[acp] methyl ester + NADP+ (R10116, EC 1.1.1.100). Catalysed by 3-oxoacyl-[acyl-carrier protein] reductase: OB0671, OB2792, OB3475, fabG (OB1524), OB1618.
4. 3-Hydroxyglutaryl-[acp] methyl ester => Enoylglutaryl-[acp] methyl ester. 3-Hydroxyglutaryl-[acp] methyl ester <=> Enoylglutaryl-[acp] methyl ester + H2O (R10117, EC 4.2.1.59). Catalysed by 3-hydroxyacyl-[acyl-carrier-protein] dehydratase: OB2946.
5. Enoylglutaryl-[acp] methyl ester => Glutaryl-[acp] methyl ester. Enoylglutaryl-[acp] methyl ester + NADPH + H+ <=> Glutaryl-[acp] methyl ester + NADP+ (R10118, EC 1.3.1.10). Catalysed by enoyl-[acyl-carrier protein] reductase I: OB0223.
6. Glutaryl-[acp] methyl ester => 3-Ketopimeloyl-[acp] methyl ester. Glutaryl-[acp] methyl ester + Malonyl-[acyl-carrier protein] <=> 3-Ketopimeloyl-[acp] methyl ester + CO2 + Acyl-carrier protein (R10119, EC 2.3.1.179). Catalysed by 3-oxoacyl-[acyl-carrier-protein] synthase II: OB1205.
7. 3-Ketopimeloyl-[acp] methyl ester => 3-Hydroxypimeloyl-[acp] methyl ester. 3-Ketopimeloyl-[acp] methyl ester + NADPH + H+ <=> 3-Hydroxypimeloyl-[acp] methyl ester + NADP+ (R10120, EC 1.1.1.100). Catalysed by 3-oxoacyl-[acyl-carrier protein] reductase: OB0671, OB2792, OB3475, fabG, OB1618.
8. 3-Hydroxypimeloyl-[acp] methyl ester => Enoylpimeloyl-[acp] methyl ester. 3-Hydroxypimeloyl-[acp] methyl ester <=> Enoylpimeloyl-[acp] methyl ester + H2O (R10121, EC 4.2.1.59). Catalysed by 3-hydroxyacyl-[acyl-carrier-protein] dehydratase: OB2946.
9. Enoylpimeloyl-[acp] methyl ester => Pimeloyl-[acyl-carrier protein] methyl ester. Enoylpimeloyl-[acp] methyl ester + NADPH + H+ <=> Pimeloyl-[acyl-carrier protein] methyl ester + NADP+ (R10122, EC 1.3.1.10). Catalysed by enoyl-[acyl-carrier protein] reductase I: OB0223.
10. Pimeloyl-[acyl-carrier protein] methyl ester => Pimeloyl-[acyl-carrier protein]. Reaction R09725. No gene is listed for this step.

Further reactions
  Biotin => Biotinyl-5'-AMP. ATP + Biotin <=> Diphosphate + Biotinyl-5'-AMP (R01074, EC 6.3.4.15). Catalysed by BirA family transcriptional regulator, biotin operon repressor / biotin---[acetyl-CoA-carboxylase] ligase: birA (OB1764).
  Biotinyl-5'-AMP => Holo-[carboxylase]. Biotinyl-5'-AMP + Apo-[carboxylase] <=> AMP + Holo-[carboxylase] (R05145, EC 6.3.4.15). Catalysed by BirA family transcriptional regulator, biotin operon repressor / biotin---[acetyl-CoA-carboxylase] ligase: birA.

Name of this pathway: Biotin metabolism - Oceanobacillus iheyensis
KEGG pathway oih00780
Class: Metabolism > Metabolism of cofactors and vitamins
